# DERL1
Organism: Homo sapiens

Predicted complexes listed under this subunit:
1. PGAP3, DERL1 [hu.MAP3]
2. TOMM20, PGAP3, DERL1 [hu.MAP3]
3. MBOAT1, TMEM87A, DERL1, PTDSS2 [hu.MAP]